Organism: Digitaria exilis
Source: MapMan bin assignment (PLAZA 5.0)

Genes assigned to this bin (4):
Dexi1A01G0019410, Dexi1B01G0018060, Dexi6A01G0002510, Dexi6B01G0002420

MapMan bin: Cytoskeleton organisation > microfilament network > actin polymerisation > Arp2/3 actin polymerization initiation complex > component Arp3
Identifier: 20.2.2.1.2
Parent bin: Cytoskeleton organisation > microfilament network > actin polymerisation > Arp2/3 actin polymerization initiation complex
